LOC107418349 targets
Ziziphus jujuba, PlantRegMap

Product: dof zinc finger protein DOF5.6
Method: promoter motif matches that lie in conserved elements or pass the FunTFBS conservation filter

Targets with a functional binding site (FunTFBS) (245):
LOC107422875, LOC107406757, LOC107421885, LOC107431027, LOC107412114, LOC107424968, LOC107426532, LOC107418850, LOC107412421, LOC107423267, LOC107434343, LOC107418024, LOC107435956, LOC107410413, LOC107415950, LOC107422119, LOC107406629, LOC107431071, LOC107416680, LOC107433244, LOC107418019, LOC107422943, LOC107411990, LOC107413541, LOC107426770,
LOC107427259, LOC107433665, LOC107422418, LOC107410189, LOC107418425, LOC107429016, LOC107425501, LOC107425774, TRNAQ-UUG, LOC107435193, LOC107413000, LOC107427535, LOC107405774, LOC107432206, LOC107415145, LOC107430132, LOC107428959, LOC107421202, LOC107433542, LOC107423769, LOC107435051, LOC107414643, LOC107410278, LOC107422739, LOC107429653,
LOC107428058, LOC107435904, LOC107410790, LOC107417007, LOC107412257, LOC107414284, LOC107413511, LOC107423179, LOC107430029, LOC107419655, LOC107413862, LOC107411214, LOC107415137, LOC107422301, LOC107427743, LOC107407666, LOC107424472, LOC107434427, LOC107414657, LOC107412183, LOC107428851, LOC107418582, LOC107405880, LOC107423901, LOC107435531,
LOC107423344, LOC107430490, LOC107424027, LOC107432819, LOC107435298, LOC107410995, LOC107422387, LOC107428019, LOC107427021, LOC107424211, LOC107426557, LOC107412229, LOC107423672, LOC107426414, LOC107429120, LOC107433543, LOC107423398, LOC107427867, LOC107430706, LOC107415039, LOC107424847, LOC107414195, LOC107403477, LOC107405603, LOC107418050,
LOC107426935, LOC107431847, LOC107406893, LOC107428845, LOC107435388, LOC107418968, LOC107420788, LOC107434097, LOC107423782, LOC107411525, LOC107430373, LOC107404635, LOC107429872, LOC107426832, LOC107405981, LOC107413752, LOC107432136, LOC107431639, LOC107426628, LOC107422147, LOC107420509, LOC107423541, LOC107419494, LOC107411571, LOC107419319,
LOC107406397, LOC107430840, LOC107418381, LOC107412242, LOC107430378, LOC107424710, LOC107435345, LOC107429620, LOC107421343, LOC107415392, LOC107420728, LOC107423155, LOC107424336, LOC107431360, LOC107423295, LOC107406420, LOC107422055, LOC107410604, LOC107425635, LOC107414178, LOC107416723, LOC107420400, LOC107424558, LOC107413290, LOC107432797,
LOC107433575, LOC107434169, LOC107405470, LOC107420331, LOC107406261, LOC107426348, LOC107422915, LOC107416687, LOC107432992, LOC107427780, LOC107413299, LOC107417229, LOC107419073, LOC107406869, LOC107411160, LOC107423223, LOC107414017, LOC107417323, LOC107412311, LOC107407592, LOC107424163, LOC107423682, LOC107419511, LOC107421525, LOC107428093,
LOC107422232, LOC107412600, LOC107412716, LOC107408097, LOC107407411, LOC107417298, LOC107405823, LOC107415672, LOC107432451, LOC107422791, LOC107426595, LOC107424795, LOC107425929, LOC107403479, LOC107424932, LOC107404957, LOC107429855, LOC107405154, LOC107428834, LOC107410856, LOC107429919, LOC107404526, LOC107434720, LOC107426837, LOC107422494,
LOC107411426, LOC107411497, LOC107426139, LOC107426773, LOC107416329, LOC107434633, LOC107433743, LOC107431716, LOC107424593, LOC107411551, LOC107427593, LOC107412937, LOC107406213, LOC107428631, LOC107403431, LOC107428687, LOC107429708, LOC107420321, LOC107405446, LOC107405147, LOC107429908, LOC107418587, LOC107425227, LOC107425391, LOC107426442,
LOC107412765, LOC107420476, LOC107411404, LOC107429808, LOC107417767, LOC107406169, LOC107428586, LOC107423326, LOC107427840, LOC107434927, LOC107424556, LOC107419339, TRNAI-AAU, LOC107435468, LOC107434763, LOC107419432, LOC107427169, LOC107416782, LOC107428805, LOC107432804

Targets with a motif in a conserved element (871):
LOC107430062, LOC107416132, LOC107422638, LOC107420529, LOC107415635, TRNAS-CGA, LOC107429264, LOC107403712, LOC107415089, LOC107427224, LOC107424320, LOC107423973, LOC107434589, LOC107415326, LOC107426956, LOC107411023, LOC107433107, LOC107420335, LOC107423909, LOC107404239, LOC107423936, LOC107427924, LOC107421559, LOC107434587, LOC107417125,
LOC107405362, LOC107403448, LOC107427836, LOC107403766, LOC107434390, LOC107419296, LOC107434238, LOC107403596, LOC107404937, LOC107427624, LOC107403358, LOC107416186, LOC107418375, LOC107425720, LOC107424536, LOC107427056, TRNAF-GAA, LOC107435126, LOC107434209, LOC107420960, LOC107413351, LOC107420860, LOC107428018, LOC107422253, LOC107434434,
LOC107414896, LOC107422165, LOC107426210, LOC107431320, LOC107431389, LOC107426066, LOC107406676, LOC107419841, LOC107414003, LOC107411006, LOC107429382, LOC107431527, LOC107419211, LOC107434765, LOC107426393, LOC107420622, LOC107434116, LOC107421432, LOC107420993, LOC107405051, LOC107419656, LOC107420498, LOC107429274, LOC107426162, LOC107425485,
LOC107428773, LOC107425568, LOC107419846, LOC107429684, LOC107424715, LOC107419807, LOC107427670, LOC107426611, LOC107421668, LOC107411672, LOC107426882, LOC107433186, LOC107403508, LOC107415742, LOC107412065, LOC107410557, LOC107426866, LOC107404410, LOC107407643, LOC107412566, TRNAW-CCA, LOC107404749, LOC107412593, LOC107415733, LOC107435535,
LOC107406343, LOC107412249, LOC107434824, LOC107406318, LOC107420925, LOC107435297, LOC107405763, LOC107406155, LOC107415862, LOC107428258, LOC107406461, LOC107424444, LOC107417220, LOC107428844, LOC107427271, LOC107428767, LOC107411351, LOC107418252, LOC107424283, LOC107429419, LOC107406755, LOC107414264, LOC107430998, LOC107432964, LOC107419159,
LOC107433540, LOC107434768, LOC107429871, LOC107423690, LOC107423256, LOC107422585, LOC107425769, LOC107415421, LOC107420804, LOC107406016, LOC107428190, LOC107433383, LOC107435583, LOC107420231, LOC107424997, LOC107423331, LOC107403578, LOC107416778, LOC107424146, LOC107434217, LOC107405813, LOC107430905, LOC107406673, LOC107403542, LOC107418747,
LOC107417027, LOC107426558, LOC107411733, LOC107411061, LOC107405644, LOC107422377, LOC107432380, LOC107418805, LOC107425879, LOC107433561, LOC107407519, LOC107434404, LOC107434629, LOC107416009, LOC107427995, LOC107425729, LOC107406256, LOC107420484, LOC107430911, LOC107422439, LOC107420491, LOC107423663, LOC107420250, LOC107434619, LOC107420008,
LOC107407277, LOC107416280, LOC107434526, LOC107428045, LOC107411981, LOC107416123, LOC107422416, LOC107423920, LOC107420929, LOC107434791, LOC107406777, LOC107410719, LOC107417519, LOC107411970, LOC107404559, LOC107422407, LOC107432484, LOC107420979, LOC107431260, LOC107422132, LOC107430423, LOC107432424, LOC107428950, LOC107423841, LOC107430625,
LOC107425185, LOC107414571, LOC107413722, LOC107433842, LOC107406661, LOC107421351, LOC107419991, LOC107425484, LOC107412952, LOC107429078, LOC107406678, LOC107419990, LOC107425971, LOC107432157, LOC107420864, LOC107425269, LOC107405319, LOC107415475, LOC107434644, LOC107425921, LOC107415728, LOC107425587, LOC107421413, LOC107419838, LOC107427745,
LOC107429491, LOC107412646, LOC107431683, LOC107416324, LOC107431705, LOC107427092, LOC107425254, LOC107418280, LOC107435968, LOC107405476, LOC107434713, LOC107427962, LOC107405405, LOC107430850, LOC107406833, LOC107405408, LOC107422726, LOC107428761, LOC107431480, LOC107421852, LOC107417565, LOC107411164, LOC107407271, LOC107413216, LOC107432376,
LOC107414154, LOC107428691, LOC107426278, LOC107413101, LOC107422058, LOC107407071, LOC107426607, LOC107435750, LOC107429430, LOC107435651, LOC107427008, LOC107430577, LOC107412025, LOC107421613, LOC107421392, LOC107427642, LOC107420998, LOC107403370, LOC107412375, LOC107404401, LOC107431452, LOC107422499, LOC107409041, LOC107420905, LOC107409426,
LOC107404833, LOC107413779, LOC107426940, LOC107413535, LOC107431890, LOC107406984, LOC107429484, LOC107419974, LOC107403291, LOC107416591, LOC107412608, LOC107421542, LOC107406684, LOC107431301, LOC107415075, LOC107426148, LOC107427144, LOC107422047, LOC107412917, LOC107412017, LOC107417851, LOC107415778, LOC107413314, LOC107421795, LOC107424382,
LOC107427583, LOC107431453, LOC107410231, LOC107410720, LOC107431123, LOC107430726, LOC107406624, LOC107406526, LOC107429133, LOC107411675, LOC107413484, LOC107418105, LOC107407327, LOC107420736, LOC107424358, LOC107425016, LOC107415080, LOC107410371, LOC107425510, LOC107435807, LOC107433327, LOC107414555, LOC107431674, LOC107435293, LOC107417282,
LOC107434892, LOC107410591, LOC107429171, LOC107414665, LOC107417875, TRNAL-AAG, LOC107407253, LOC107411959, LOC107411563, LOC107423789, LOC107429931, LOC107424112, LOC107416480, LOC107411158, LOC107413296, LOC107430737, LOC107414042, LOC107434267, LOC107408409, LOC107418846, LOC107419804, LOC107420588, LOC107418579, LOC107433907, LOC107427320,
LOC107410708, LOC107427571, LOC107404204, LOC107433249, LOC107410362, LOC107420769, LOC107404712, LOC107418020, LOC107406385, LOC107431855, LOC107417979, LOC107411385, LOC107412777, LOC107433338, LOC107433144, LOC107421371, LOC107412097, LOC107423668, LOC107414904, LOC107407081, LOC107426421, LOC107427046, LOC107426439, LOC107405272, LOC107429902,
LOC107407497, TRNAR-UCU, LOC107429153, LOC107435461, LOC107425692, LOC107415997, LOC107433881, LOC107421269, LOC107434608, LOC107420849, LOC107403783, LOC107405053, LOC107434605, LOC107412133, LOC107430166, LOC107412353, LOC107404079, LOC107435991, LOC107406783, LOC107417128, LOC107406129, LOC107411078, LOC107432190, LOC107431596, LOC107431287,
LOC107416368, LOC107410357, LOC107433733, LOC107414340, LOC107420464, LOC107403363, LOC107411450, LOC107432421, LOC107407628, LOC107425685, LOC107430158, LOC107412886, LOC107413515, LOC107420111, LOC107431726, LOC107406521, LOC107414859, LOC107414192, LOC107413765, LOC107432293, LOC107415422, LOC107424944, LOC107405000, LOC107407096, LOC107425583,
LOC107428314, LOC107417774, LOC107430124, LOC107433978, LOC107431523, LOC107432738, LOC107403251, LOC107433490, LOC107429630, LOC107428893, LOC107431720, LOC107412254, LOC107430357, LOC107421760, LOC107404733, LOC107432506, LOC107432906, LOC107410336, LOC107406712, LOC107429290, LOC107432347, LOC107421220, LOC107432394, LOC107435682, LOC107413224,
LOC107428517, LOC107428012, LOC107418312, LOC107430306, LOC107434422, LOC107420125, LOC107406788, LOC107423666, LOC107422302, LOC107423530, LOC107421661, LOC107434204, LOC107412632, LOC107413529, LOC107425306, LOC107417643, LOC107430165, LOC107420789, LOC107425588, LOC107435836, LOC107420771, LOC107425420, LOC107416936, LOC107435580, LOC107406919,
LOC107412616, LOC107425121, LOC107431803, LOC107430930, LOC107412990, LOC107427943, LOC107430499, LOC107404953, LOC107425093, LOC107407613, LOC107414755, LOC107418799, LOC107428943, LOC107423136, LOC107424056, LOC107432550, LOC107425147, LOC107405089, LOC107419931, LOC107412270, LOC107412394, LOC107421307, LOC107403527, LOC107417978, LOC107417143,
LOC107425077, LOC107423043, LOC107411112, LOC107414811, LOC107404508, LOC107421309, LOC107424545, LOC107410649, LOC107428683, LOC107424724, LOC107435004, LOC107431488, LOC107435587, LOC107413533, LOC107432399, LOC107420543, LOC107429424, LOC107407607, LOC107410619, LOC107435482, LOC107431853, LOC107421114, LOC107435185, LOC107407009, LOC107404952,
LOC107405073, LOC107404234, LOC107408394, LOC107434577, LOC107406206, LOC107424305, LOC107427928, LOC107420964, LOC107430157, LOC107420284, LOC107429836, LOC107414075, LOC107410981, LOC107435079, LOC107415616, LOC107413822, LOC107430349, LOC107421002, LOC107420802, LOC107433686, LOC107403524, LOC107433804, LOC107411141, LOC107406404, LOC107418873,
LOC107416035, LOC107420009, LOC107435221, TRNAT-UGU, LOC107417963, LOC107406663, LOC107429055, LOC107433962, LOC107429864, LOC107412186, LOC107431059, LOC107425038, LOC107411018, LOC107426087, LOC107404507, LOC107415368, LOC107430212, LOC107405050, LOC107435423, LOC107403406, LOC107414712, LOC107429065, LOC107404715, LOC107417872, LOC107404041,
LOC107427292, LOC107416046, LOC107407430, LOC107431689, LOC107405698, LOC107420429, LOC107410524, LOC107429004, LOC107424609, LOC107410262, LOC107410811, LOC107427153, LOC107430586, LOC107435110, LOC107420497, LOC107415424, LOC107429560, LOC107413826, LOC107406760, LOC107431407, LOC107422474, LOC107434420, LOC107421683, LOC107429042, LOC107420900,
LOC107435643, LOC107404161, LOC107406647, LOC107431991, LOC107428597, LOC107428698, LOC107422799, LOC107420863, LOC107432941, LOC107410537, TRNAA-UGC, LOC107424400, LOC107430553, LOC107426355, LOC107424482, LOC107426613, LOC107425998, LOC107418415, LOC107423038, LOC107412604, LOC107417153, LOC107410538, LOC107425378, LOC107416039, LOC107429470,
LOC107432467, LOC107434357, LOC107418652, LOC107406159, LOC107418541, LOC107415513, LOC107412734, LOC107432327, LOC107418996, LOC107426107, LOC107419103, LOC107415777, LOC107425965, LOC107418264, LOC107412256, LOC107432911, LOC107422035, LOC107432147, TRNAR-CCG, LOC107430470, LOC107413112, LOC107431239, LOC107412735, LOC107405323, TRNAN-GUU,
LOC107431231, LOC107434658, LOC107409892, LOC107419982, LOC107430497, LOC107426157, LOC107419363, LOC107431571, LOC107429280, LOC107420693, LOC107420320, LOC107435238, LOC107419242, LOC107423568, LOC107431276, LOC107425112, LOC107427355, LOC107405187, LOC107414026, LOC107403311, LOC107403797, LOC107419175, LOC107422723, LOC107425435, LOC107435134,
LOC107435703, LOC107412383, LOC107430338, LOC107411108, LOC107412141, LOC107429636, LOC107418512, LOC107421011, LOC107406268, LOC107431264, LOC107418788, LOC107420880, LOC107414930, LOC107415258, LOC107426764, LOC107435317, LOC107433248, LOC107419222, LOC107433237, LOC107435002, LOC107435867, LOC107423166, LOC107405539, LOC107433196, LOC107416811,
LOC107435863, LOC107435339, LOC107421387, LOC107410914, LOC107411565, LOC107414607, LOC107404196, LOC107411680, LOC107423912, LOC107434340, LOC107433412, LOC107417607, LOC107426702, LOC107421408, LOC107412320, LOC107416338, LOC107420936, LOC107433403, LOC107432006, LOC107434986, LOC107406475, LOC107415479, LOC107408607, LOC107427142, LOC107415905,
LOC107422169, LOC107413757, LOC107419047, LOC107405744, LOC107405888, LOC107415568, LOC107425751, LOC107418962, LOC107416074, LOC107431108, LOC107429436, LOC107433370, LOC107433094, LOC107421290, LOC107423204, LOC107423814, LOC107411718, LOC107428262, LOC107419788, LOC107427486, LOC107422376, LOC107421840, LOC107425110, LOC107426185, LOC107422894,
LOC107406823, LOC107413171, LOC107432733, LOC107429054, LOC107404557, LOC107433273, LOC107411138, LOC107421385, LOC107405038, LOC107434276, LOC107412405, LOC107420475, LOC107431371, LOC107424833, LOC107431765, LOC107407746, LOC107413921, LOC107424468, LOC107415460, LOC107423206, LOC107432063, LOC107435024, LOC107414923, LOC107435627, LOC107424716,
LOC107417152, LOC107406541, LOC107423472, LOC107419537, LOC107412651, LOC107413893, LOC107426652, LOC107425947, LOC107414544, LOC107423063, LOC107422321, LOC107426624, LOC107432198, LOC107431422, LOC107415930, LOC107432193, LOC107431532, LOC107425497, LOC107412231, LOC107434653, LOC107419749, LOC107427536, LOC107418296, LOC107423557, LOC107420987,
LOC107426049, LOC107420634, LOC107407287, LOC107421612, LOC107410469, LOC107424416, LOC107418590, LOC107403853, LOC107406910, LOC107428103, LOC107413702, LOC107425250, LOC107403999, LOC107433064, LOC107426005, LOC107424731, LOC107411328, LOC107414166, LOC107404039, LOC107429021, LOC107405226, LOC107418949, LOC107430058, LOC107422734, LOC107412753,
LOC107430532, LOC107424230, LOC107425188, LOC107426023, LOC107429283, LOC107405307, LOC107416868, LOC107435039, LOC107422515, LOC107419860, LOC107413172, LOC107434034, LOC107422809, LOC107433717, LOC107423124, LOC107426910, LOC107435132, LOC107427786, LOC107415566, LOC107419901, LOC107417424, LOC107412708, LOC107422015, LOC107431357, LOC107420266,
LOC107413218, LOC107412010, LOC107432127, LOC107424681, LOC107424335, LOC107434740, LOC107410760, LOC107433684, LOC107429070, LOC107413532, LOC107414433, LOC107435143, LOC107430422, LOC107415462, LOC107434697, LOC107433232, LOC107418006, LOC107425508, LOC107420803, LOC107410839, LOC107406501
